# Diabetic cardiomyopathy - Macrotis lagotis (bilby)
KEGG pathway mlao05415
Organism: Macrotis lagotis (bilby) (Eukaryotes > Animals > Mammals > other Metatheria)
The steps and any description are KEGG's general ones. This genome's genes are matched to them by orthology.
Only part of this genome's gene assignments is listed here.
Class: Human Diseases > Cardiovascular disease

## Interactions and regulation (reference wiring, genes placed by orthology)
  UDP-N-acetyl-alpha-D-glucosamine activates CAMK2B group (CAMK2B, CAMK2A, CAMK2D, CAMK2G), TNNI3 and PLN.
  UDP-N-acetyl-alpha-D-glucosamine inhibits SP1.
  CAMK2B group activates RYR2.
  SP1 indirectly activates ATP2A3/ATP2A1/ATP2A2.
  PRKCB indirectly activates NFKB1/RELA.
  NFKB1/RELA induces expression of MMP2, COL1A2/COL1A1 and TGFB1/TGFB3/141513148 [TGFB2].
  [Protein]-N(epsilon)-(carboxymethyl)lysine/[Protein]-N(epsilon)-(carboxyethyl)lysine/[Protein]-pyrraline indirectly activates NFKB1/RELA.
  [Protein]-N(epsilon)-(carboxymethyl)lysine/[Protein]-N(epsilon)-(carboxyethyl)lysine/[Protein]-pyrraline activates AGER.
  AGER indirectly activates MAPK11 group (MAPK11, MAPK12, MAPK13, MAPK14), the complex of CYBB + CYBA + NCF1 + NCF2 + RAC1/RAC2 + NCF4, NFKB1/RELA and MAPK9/MAPK10/MAPK8.
  Hydrogen peroxide/Superoxide indirectly activates NFKB1/RELA.
  AGTR1 indirectly activates the complex of CYBB + CYBA + NCF1 + NCF2 + RAC1/RAC2 + NCF4.
  Fatty acid activates PPARA.
  PPARA induces expression of CPT1B, PDK4/PDK3/PDK2 and CD36.
  INS activates INSR.
  INSR activates IRS1 by phosphorylation.
  IRS1 has lost its interaction with PIK3CA group (PIK3CA, PIK3CB, PIK3CD, PIK3R1, PIK3R2, PIK3R3).
  PIK3CA group has lost its interaction with Phosphatidylinositol-3,4,5-trisphosphate.
  Phosphatidylinositol-3,4,5-trisphosphate activates AKT1/AKT2/AKT3.
  AKT1/AKT2/AKT3 indirectly activates MTOR.
  AKT1/AKT2/AKT3 activates TBC1D4 by phosphorylation.
  AKT1/AKT2/AKT3 has lost its interaction with GSK3B.
  GSK3B inhibits GYS2/GYS1 by phosphorylation.
  GYS2/GYS1 activates Starch.
  PTEN inhibits Phosphatidylinositol-3,4,5-trisphosphate by dephosphorylation.
  N-Acylsphingosine activates PRKCA/PRKCD, PTPA, PPP1CC group (PPP1CC, PPP1CB, PPP1CA, 141515072 [PPP1C]) and PRKCZ.
  PRKCA/PRKCD inhibits IRS1 by phosphorylation.
  PDK4/PDK3/PDK2 inhibits PDHA1/PDHB.
  Hydrogen peroxide activates VDAC1 group (VDAC1, VDAC3, SLC25A6, SLC25A31, SLC25A4, PPIF, 141514021 [VDAC1], 141520936 [VDAC2], 141495070 [SLC25A4S], 141495511 [SLC25A4S], 141519086 [SLC25A4S]).
  Hydrogen peroxide/Superoxide indirectly activates PRKCA/PRKCB/PRKCG.
  PRKCA/PRKCB/PRKCG indirectly inhibits NOS3.
  NOS3 activates Nitric oxide.
  UDP-N-acetyl-alpha-D-glucosamine inhibits NOS3.
  PARP1 inhibits 141489880 [GAPDH]/141514165 [GAPDH]/141516541 [GAPDH].
  TGFB1/TGFB3/141513148 [TGFB2] activates TGFBR1/TGFBR2.
  TGFBR1/TGFBR2 activates SMAD2/SMAD3.
  SMAD2/SMAD3 induces expression of TGFB1/TGFB3/141513148 [TGFB2], COL1A2/COL1A1 and MMP2.
  141514017 [ACE] activates Angiotensin II.
  Angiotensin II activates AGTR1.
  AGTR1 indirectly activates PLCB4 group (PLCB4, PLCB1, PLCB3, PLCB2).
  D-Glucose indirectly activates PRKCB.
  PRKCB indirectly activates TGFB1/TGFB3/141513148 [TGFB2], COL1A2/COL1A1 and MMP2.
  Diacylglycerol activates PLCB4 group and PRKCB.
  D-Glucose indirectly inhibits G6PD.
  G6PD has lost its interaction with NADPH.
  GSR has lost its interaction with Glutathione.

## Genes
  G6PD (141497058): glucose-6-phosphate 1-dehydrogenase [K00036; EC 1.1.1.49, 1.1.1.363]
  141489880: glyceraldehyde-3-phosphate dehydrogenase-like [K00134; EC 1.2.1.12]
  141514165: glyceraldehyde-3-phosphate dehydrogenase-like [K00134; EC 1.2.1.12]
  141516541: glyceraldehyde-3-phosphate dehydrogenase-like [K00134; EC 1.2.1.12]
  PDHA1 (141507023): pyruvate dehydrogenase E1 component subunit alpha [K00161; EC 1.2.4.1]
  PDHB (141496369): pyruvate dehydrogenase E1 component subunit beta [K00162; EC 1.2.4.1]
  SDHA (141501931): succinate dehydrogenase (ubiquinone) flavoprotein subunit [K00234; EC 1.3.5.1]
  SDHB (141509080): succinate dehydrogenase (ubiquinone) iron-sulfur subunit [K00235; EC 1.3.5.1]
  SDHC (141488241): succinate dehydrogenase (ubiquinone) cytochrome b560 subunit [K00236]
  SDHD (141508247): succinate dehydrogenase (ubiquinone) membrane anchor subunit [K00237]
  GSR (141517343): glutathione reductase (NADPH) [K00383; EC 1.8.1.7]
  UQCRFS1 (141505532): ubiquinol-cytochrome c reductase iron-sulfur subunit [K00411; EC 7.1.1.8]
  CYC1 (141500151): ubiquinol-cytochrome c reductase cytochrome c1 subunit [K00413]
  UQCRC1 (141495944): ubiquinol-cytochrome c reductase core subunit 1 [K00414]
  UQCRC2 (141502161): ubiquinol-cytochrome c reductase core subunit 2 [K00415]
  UQCRH (141512529): ubiquinol-cytochrome c reductase subunit 6 [K00416]
  UQCR10 (141501889): ubiquinol-cytochrome c reductase subunit 9 [K00419]
  UQCR11 (141501039): ubiquinol-cytochrome c reductase subunit 10 [K00420]
  GYS2 (141493234): glycogen synthase [K00693; EC 2.4.1.11]
  GYS1 (141509887): glycogen synthase [K00693; EC 2.4.1.11]
  GFPT1 (141502904): glutamine---fructose-6-phosphate transaminase (isomerizing) [K00820; EC 2.6.1.16]
  GFPT2 (141505913): glutamine---fructose-6-phosphate transaminase (isomerizing) [K00820; EC 2.6.1.16]
  PDK4 (141494296): pyruvate dehydrogenase kinase 2/3/4 [K00898; EC 2.7.11.2]
  PDK3 (141506987): pyruvate dehydrogenase kinase 2/3/4 [K00898; EC 2.7.11.2]
  PDK2 (141513930): pyruvate dehydrogenase kinase 2/3/4 [K00898; EC 2.7.11.2]
  PIK3CA (141490744): phosphatidylinositol-4,5-bisphosphate 3-kinase catalytic subunit alpha/beta/delta [K00922; EC 2.7.1.153]
  PIK3CB (141507321): phosphatidylinositol-4,5-bisphosphate 3-kinase catalytic subunit alpha/beta/delta [K00922; EC 2.7.1.153]
  PIK3CD (141509177): phosphatidylinositol-4,5-bisphosphate 3-kinase catalytic subunit alpha/beta/delta [K00922; EC 2.7.1.153]
  PTEN (141520605): phosphatidylinositol-3,4,5-trisphosphate 3-phosphatase and dual-specificity protein phosphatase PTEN [K01110; EC 3.1.3.16, 3.1.3.48, 3.1.3.67]
  141514017: peptidyl-dipeptidase A [K01283; EC 3.4.15.1]
  MMP2 (141505455): matrix metalloproteinase-2 (gelatinase A) [K01398; EC 3.4.24.24]
  141488389: F-type H+-transporting ATPase subunit b [K02127]
  ATP5PB (141488393): F-type H+-transporting ATPase subunit b [K02127]
  ATP5MC3 (141507729): F-type H+-transporting ATPase subunit c [K02128]
  ATP5MC1 (141513904): F-type H+-transporting ATPase subunit c [K02128]
  ATP5MC2 (141514732): F-type H+-transporting ATPase subunit c [K02128]
  141515299: F-type H+-transporting ATPase subunit c [K02128]
  ATP5PF (141506822): F-type H+-transporting ATPase subunit 6 [K02131]
  ATP5F1A (141497311): F-type H+-transporting ATPase subunit alpha [K02132]
  ATP5F1B (141515080): F-type H+-transporting ATPase subunit beta [K02133; EC 7.1.2.2]
  ATP5F1D (141500940): F-type H+-transporting ATPase subunit delta [K02134]
  141490188: F-type H+-transporting ATPase subunit epsilon [K02135]
  ATP5F1E (141504950): F-type H+-transporting ATPase subunit epsilon [K02135]
  ATP5F1C (141493190): F-type H+-transporting ATPase subunit gamma [K02136]
  ATP5PO (141506881): F-type H+-transporting ATPase subunit O [K02137]
  141511409: F-type H+-transporting ATPase subunit O [K02137]
  ATP5PD (141514110): F-type H+-transporting ATPase subunit d [K02138]
  COX4I1 (141498608): cytochrome c oxidase subunit 4 [K02263]
  COX4I2 (141505732): cytochrome c oxidase subunit 4 [K02263]
  COX5A (141520846): cytochrome c oxidase subunit 5a [K02264]
  COX5B (141504779): cytochrome c oxidase subunit 5b [K02265]
  COX6A1 (141501739): cytochrome c oxidase subunit 6a [K02266]
  141489990: cytochrome c oxidase subunit 6B1-like [K02267]
  COX6B2 (141510060): cytochrome c oxidase subunit 6B2 [K02267]
  141493437: cytochrome c oxidase subunit 6c [K02268]
  COX6C (141497773): cytochrome c oxidase subunit 6c [K02268]
  141505279: cytochrome c oxidase subunit 7A2, mitochondrial-like [K02270]
  141490189: cytochrome c oxidase subunit 7b [K02271]
  COX7B (141497844): cytochrome c oxidase subunit 7b [K02271]
  141504789: cytochrome c oxidase subunit 7c [K02272]
  NFKB1 (141517302): nuclear factor NF-kappa-B p105 subunit [K02580]
  PIK3R1 (141498262): phosphoinositide-3-kinase regulatory subunit alpha/beta/delta [K02649]
  PIK3R2 (141501125): phosphoinositide-3-kinase regulatory subunit alpha/beta/delta [K02649]
  PIK3R3 (141512534): phosphoinositide-3-kinase regulatory subunit alpha/beta/delta [K02649]
  PRKCA (141514180): classical protein kinase C alpha type [K02677; EC 2.7.11.13]
  GSK3B (141507171): glycogen synthase kinase 3 beta [K03083; EC 2.7.11.26]
  NDUFS1 (141491027): NADH dehydrogenase (ubiquinone) Fe-S protein 1 [K03934; EC 7.1.1.2]
  NDUFS2 (141488233): NADH dehydrogenase (ubiquinone) Fe-S protein 2 [K03935; EC 7.1.1.2]
  NDUFS3 (141518529): NADH dehydrogenase (ubiquinone) Fe-S protein 3 [K03936; EC 7.1.1.2]
  NDUFS4 (141500739): NADH dehydrogenase (ubiquinone) Fe-S protein 4 [K03937]
  NDUFS5 (141508737): NADH dehydrogenase (ubiquinone) Fe-S protein 5 [K03938]
  NDUFS6 (141502999): NADH dehydrogenase (ubiquinone) Fe-S protein 6 [K03939]
  NDUFS7 (141500958): NADH dehydrogenase (ubiquinone) Fe-S protein 7 [K03940; EC 7.1.1.2]
  NDUFS8 (141518673): NADH dehydrogenase (ubiquinone) Fe-S protein 8 [K03941; EC 7.1.1.2]
  NDUFV1 (141516617): NADH dehydrogenase (ubiquinone) flavoprotein 1 [K03942; EC 7.1.1.2]
  NDUFV2 (141498434): NADH dehydrogenase (ubiquinone) flavoprotein 2 [K03943; EC 7.1.1.2]
  NDUFV3 (141506807): NADH dehydrogenase (ubiquinone) flavoprotein 3 [K03944]
  NDUFA1 (141498250): NADH dehydrogenase (ubiquinone) 1 alpha subcomplex subunit 1 [K03945]
  NDUFA2 (141506259): NADH dehydrogenase (ubiquinone) 1 alpha subcomplex subunit 2 [K03946]
  141506892: NADH dehydrogenase (ubiquinone) 1 alpha subcomplex subunit 3 [K03947]
  NDUFA3 (141509948): NADH dehydrogenase (ubiquinone) 1 alpha subcomplex subunit 3 [K03947]
  COXFA4 (141494315): NADH dehydrogenase (ubiquinone) 1 alpha subcomplex subunit 4 [K03948]
  COXFA4L2 (141515057): NADH dehydrogenase (ubiquinone) 1 alpha subcomplex subunit 4 [K03948]
  141521325: NADH dehydrogenase (ubiquinone) 1 alpha subcomplex subunit 4 [K03948]
  NDUFA5 (141492999): NADH dehydrogenase (ubiquinone) 1 alpha subcomplex subunit 5 [K03949]
  141511124: NADH dehydrogenase (ubiquinone) 1 alpha subcomplex subunit 5 [K03949]
  NDUFA6 (141515472): NADH dehydrogenase (ubiquinone) 1 alpha subcomplex subunit 6 [K03950]
  NDUFA7 (141501226): NADH dehydrogenase (ubiquinone) 1 alpha subcomplex subunit 7 [K03951]
  NDUFA8 (141505648): NADH dehydrogenase (ubiquinone) 1 alpha subcomplex subunit 8 [K03952]
  NDUFA9 (141493371): NADH dehydrogenase (ubiquinone) 1 alpha subcomplex subunit 9 [K03953]
  NDUFA10 (141489136): NADH dehydrogenase (ubiquinone) 1 alpha subcomplex subunit 10 [K03954]
  NDUFAB1 (141495477): NADH dehydrogenase (ubiquinone) 1 alpha/beta subcomplex 1, acyl-carrier protein [K03955]
  NDUFA11 (141500556): NADH dehydrogenase (ubiquinone) 1 alpha subcomplex subunit 11 [K03956]
  NDUFB2 (141492859): NADH dehydrogenase (ubiquinone) 1 beta subcomplex subunit 2 [K03958]
  NDUFB3 (141491081): NADH dehydrogenase (ubiquinone) 1 beta subcomplex subunit 3 [K03959]
  NDUFB4 (141507180): NADH dehydrogenase (ubiquinone) 1 beta subcomplex subunit 4 [K03960]
  NDUFB5 (141490753): NADH dehydrogenase (ubiquinone) 1 beta subcomplex subunit 5 [K03961]
  NDUFB7 (141500461): NADH dehydrogenase (ubiquinone) 1 beta subcomplex subunit 7 [K03963]
  NDUFB8 (141521392): NADH dehydrogenase (ubiquinone) 1 beta subcomplex subunit 8 [K03964]
  NDUFB9 (141498465): NADH dehydrogenase (ubiquinone) 1 beta subcomplex subunit 9 [K03965]
  NDUFB10 (141495641): NADH dehydrogenase (ubiquinone) 1 beta subcomplex subunit 10 [K03966]
  NDUFC2 (141508392): NADH dehydrogenase (ubiquinone) 1 subunit C2 [K03968]
  AGTR1 (141490818): angiotensin II receptor type 1 [K04166]
  TGFBR2 (141494458): TGF-beta receptor type-2 [K04388; EC 2.7.11.30]
  RAC1 (141498518): Ras-related C3 botulinum toxin substrate 1 [K04392]
  MAPK9 (141505911): mitogen-activated protein kinase 8/9/10 (c-Jun N-terminal kinase) [K04440; EC 2.7.11.24]
  MAPK10 (141517534): mitogen-activated protein kinase 8/9/10 (c-Jun N-terminal kinase) [K04440; EC 2.7.11.24]
  MAPK8 (141521017): mitogen-activated protein kinase 8/9/10 (c-Jun N-terminal kinase) [K04440; EC 2.7.11.24]
  MAPK11 (141515526): p38 MAP kinase [K04441; EC 2.7.11.24]
  MAPK12 (141515527): p38 MAP kinase [K04441; EC 2.7.11.24]
  MAPK13 (141523336): p38 MAP kinase [K04441; EC 2.7.11.24]
  MAPK14 (141523339): p38 MAP kinase [K04441; EC 2.7.11.24]
  AKT1 (141506437): RAC serine/threonine-protein kinase [K04456; EC 2.7.11.1]
  AKT2 (141509479): RAC serine/threonine-protein kinase [K04456; EC 2.7.11.1]
  AKT3 (141513246): RAC serine/threonine-protein kinase [K04456; EC 2.7.11.1]
  SMAD2 (141499713): mothers against decapentaplegic homolog 2 [K04500]
  CAMK2B (141504792): calcium/calmodulin-dependent protein kinase (CaM kinase) II [K04515; EC 2.7.11.17]
  CAMK2A (141506144): calcium/calmodulin-dependent protein kinase (CaM kinase) II [K04515; EC 2.7.11.17]
  CAMK2D (141517545): calcium/calmodulin-dependent protein kinase (CaM kinase) II [K04515; EC 2.7.11.17]
  CAMK2G (141520916): calcium/calmodulin-dependent protein kinase (CaM kinase) II [K04515; EC 2.7.11.17]
  INS (141516584): insulin [K04526]
  INSR (141501283): insulin receptor [K04527; EC 2.7.10.1]
  TGFBR1 (141495426): TGF-beta receptor type-1 [K04674; EC 2.7.11.30]
  SP1 (141514743): transcription factor Sp1 [K04684]
  RELA (141518767): transcription factor p65 [K04735]
  RYR2 (141513265): ryanodine receptor 2 [K04962]
  PLN (141487868): phospholamban [K05852]
  ATP2A3 (141490546): P-type Ca2+ transporter type 2A [K05853; EC 7.2.2.10]
  ATP2A1 (141495722): P-type Ca2+ transporter type 2A [K05853; EC 7.2.2.10]
  ATP2A2 (141501558): P-type Ca2+ transporter type 2A [K05853; EC 7.2.2.10]
  PLCB4 (141504452): phosphatidylinositol phospholipase C, beta [K05858; EC 3.1.4.11]
  PLCB1 (141504455): phosphatidylinositol phospholipase C, beta [K05858; EC 3.1.4.11]
  PLCB3 (141518832): phosphatidylinositol phospholipase C, beta [K05858; EC 3.1.4.11]
  PLCB2 (141522028): phosphatidylinositol phospholipase C, beta [K05858; EC 3.1.4.11]
  VDAC1 (141506629): voltage-dependent anion channel protein 1 [K05862]
  141514021: voltage-dependent anion channel protein 1 [K05862]
  141495070: solute carrier family 25 (mitochondrial adenine nucleotide translocator), member 4/5/6/31 [K05863]
  141495511: solute carrier family 25 (mitochondrial adenine nucleotide translocator), member 4/5/6/31 [K05863]
  SLC25A6 (141506683): solute carrier family 25 (mitochondrial adenine nucleotide translocator), member 4/5/6/31 [K05863]
  SLC25A31 (141517403): solute carrier family 25 (mitochondrial adenine nucleotide translocator), member 4/5/6/31 [K05863]
  SLC25A4 (141517631): solute carrier family 25 (mitochondrial adenine nucleotide translocator), member 4/5/6/31 [K05863]
  141519086: solute carrier family 25 (mitochondrial adenine nucleotide translocator), member 4/5/6/31 [K05863]
  PRKCD (141496090): novel protein kinase C delta type [K06068; EC 2.7.11.13]
  COL1A2 (141493586): collagen type I alpha [K06236]
  COL1A1 (141513932): collagen type I alpha [K06236]
  CD36 (141493122): CD36 antigen [K06259]
  PPP1CC (141501573): serine/threonine-protein phosphatase PP1 catalytic subunit [K06269; EC 3.1.3.16]
  PPP1CB (141504658): serine/threonine-protein phosphatase PP1 catalytic subunit [K06269; EC 3.1.3.16]
  141515072: serine/threonine-protein phosphatase PP1 catalytic subunit [K06269; EC 3.1.3.16]
  PPP1CA (141518690): serine/threonine-protein phosphatase PP1 catalytic subunit [K06269; EC 3.1.3.16]
  SLC2A4 (141514547): MFS transporter, SP family, solute carrier family 2 (facilitated glucose transporter), member 4 [K07191]
  MTOR (141509153): serine/threonine-protein kinase mTOR [K07203; EC 2.7.11.1]
  PPARA (141515572): peroxisome proliferator-activated receptor alpha [K07294]
  SLC2A1 (141508844): MFS transporter, SP family, solute carrier family 2 (facilitated glucose transporter), member 1 [K07299]
  RAC2 (141515365): Ras-related C3 botulinum toxin substrate 2 [K07860]
  CYBA (141498253): cytochrome b-245, alpha polypeptide [K08009]
  NCF2 (141512878): neutrophil cytosolic factor 2 [K08010]
  NCF1 (141488909): neutrophil cytosolic factor 1 [K08011]
  NCF4 (141515351): neutrophil cytosolic factor 4 [K08012]
  PPIF (141520955): peptidyl-prolyl isomerase F (cyclophilin D) [K09565; EC 5.2.1.8]
  NDUFB11 (141507284): NADH dehydrogenase (ubiquinone) 1 beta subcomplex subunit 11 [K11351]
  NDUFA12 (141515209): NADH dehydrogenase (ubiquinone) 1 alpha subcomplex subunit 12 [K11352]
  NDUFA13 (141500767): NADH dehydrogenase (ubiquinone) 1 alpha subcomplex subunit 13 [K11353]
  TNNI3 (141510046): troponin I, cardiac muscle [K12044]
  NOS3 (141492727): nitric-oxide synthase, endothelial [K13242; EC 1.14.13.39]
  TGFB1 (141508584): transforming growth factor beta-1 [K13375]
  141513148: transforming growth factor beta-2 [K13376]
  TGFB3 (141522890): transforming growth factor beta-3 [K13377]
  141520936: voltage-dependent anion channel protein 2 [K15040]
  VDAC3 (141504200): voltage-dependent anion channel protein 3 [K15041]
  IRS1 (141490878): insulin receptor substrate 1 [K16172]
  PTPA (141505275): serine/threonine-protein phosphatase 2A activator [K17605]
  TBC1D4 (141491167): TBC1 domain family member 4 [K17902]
  PRKCZ (141509284): atypical protein kinase C zeta type [K18952; EC 2.7.11.13]
  CPT1B (141515507): carnitine O-palmitoyltransferase 1, muscle isoform [K19523; EC 2.3.1.21]
  PRKCB (141495469): classical protein kinase C beta type [K19662; EC 2.7.11.13]
  PRKCG (141509944): classical protein kinase C gamma type [K19663; EC 2.7.11.13]
  AGER (141523450): receptor for advanced glycosylation end products [K19722]
  CYBB (141506966): NADPH oxidase 2 [K21421; EC 1.-.-.-]
  SMAD3 (141521673): mothers against decapentaplegic homolog 3 [K23605]
  PARP1 (141513210): poly [ADP-ribose] polymerase 1 [K24070; EC 2.4.2.30]
